Organism: Amylibacter IMCC11727, genome GCF_029854195.1 (Alphaproteobacteria); 1 of 6 orthologous groups of one pathway present.

- ZliS, Type X secretion system component, combines lysozyme-like N-acetylmuramidase GH108 and peptidoglycan hydrolase domains (COG3926): QBD29_RS10190 (WP_280097986.1, 203 aa)
Not found in this genome: ChiW (COG6077), ChiX (COG6078), ChiY (COG6079), ChiZ (COG6080), LydA (COG6081)

Pathway or system: Type X secretion system.
